Protein neddylation in Aspergillus neoniger CBS 115656

Class: Protein modification. Proteins placed by automatic annotation (unreviewed entries).

Other members. Genes: BO87DRAFT_459051 (A0A318YI16), BO87DRAFT_15731 (A0A318YP00)
